Pathway: Biosynthesis of unsaturated fatty acids - Moorena producens
KEGG pathway mpro01040
Organism: Moorena producens (Prokaryotes > Bacteria > Cyanobacteriota > Moorena)
Genes are placed on KEGG's reference pathway by orthology. The organism may not use every step.
Class: Metabolism > Lipid metabolism

[Reactions]
* Stearoyl-CoA => Oleoyl-CoA. Stearoyl-CoA + 2 Ferrocytochrome b5 + Oxygen + 2 H+ <=> Oleoyl-CoA + 2 Ferricytochrome b5 + 2 H2O (R02222, EC 1.14.19.1). Catalysed by stearoyl-CoA desaturase (Delta-9 desaturase): BJP34_22215, BJP34_29720.
* Palmitoyl-CoA => Palmitoleoyl-CoA. Palmitoyl-CoA + 2 Ferrocytochrome b5 + Oxygen + 2 H+ <=> Palmitoleoyl-CoA + 2 Ferricytochrome b5 + 2 H2O (R12173, EC 1.14.19.1). Catalysed by stearoyl-CoA desaturase (Delta-9 desaturase): BJP34_22215, BJP34_29720.
